One subsystem of EMBL GEMs Psychroflexus gondwanensis ACAM 44, a genome-scale metabolic model of Psychroflexus gondwanensis ACAM 44: 79 reactions and 16 genes.
The model file names no subsystems; reactions are grouped by the subsystem or pathway that their identifiers have in BiGG, VMH, KEGG or MetaCyc, so a group may be only a fragment of its pathway.

reaction | equation | compartment | EC | gene rule | PMID
2-Acyl-sn-glycero-3-phosphoglycerol (n-C12:0) transporter via facilitated diffusion (periplasm) | 2-Acyl-sn-glycero-3-phosphoglycerol (n-C12:0) [periplasm] => 2-Acyl-sn-glycero-3-phosphoglycerol (n-C12:0) [cytosol] | several | - | - | -
2-Acyl-sn-glycero-3-phosphoglycerol (n-C14:0) transporter via facilitated diffusion (periplasm) | 2-Acyl-sn-glycero-3-phosphoglycerol (n-C14:0) [periplasm] => 2-Acyl-sn-glycero-3-phosphoglycerol (n-C14:0) [cytosol] | several | - | - | -
2-Acyl-sn-glycero-3-phosphoglycerol (n-C14:1) transporter via facilitated diffusion (periplasm) | 2-Acyl-sn-glycero-3-phosphoglycerol (n-C14:1) [periplasm] => 2-Acyl-sn-glycero-3-phosphoglycerol (n-C14:1) [cytosol] | several | - | - | -
2-Acyl-sn-glycero-3-phosphoglycerol (n-C16:1) transporter via facilitated diffusion (periplasm) | 2-Acyl-sn-glycero-3-phosphoglycerol (n-C16:1) [periplasm] => 2-Acyl-sn-glycero-3-phosphoglycerol (n-C16:1) [cytosol] | several | - | - | -
2-Acyl-sn-glycero-3-phosphoglycerol (n-C18:0) transporter via facilitated diffusion (periplasm) | 2-Acyl-sn-glycero-3-phosphoglycerol (n-C18:0) [periplasm] => 2-Acyl-sn-glycero-3-phosphoglycerol (n-C18:0) [cytosol] | several | - | - | -
H+/Isovalerate symport (periplasm) | H+ [periplasm] + 3-Methylbutanoic acid [periplasm] => H+ [cytosol] + 3-Methylbutanoic acid [cytosol] | several | - | WP_003442194.1 | -
Na+/Isovalerate symport (periplasm) | Sodium [periplasm] + 3-Methylbutanoic acid [periplasm] => Sodium [cytosol] + 3-Methylbutanoic acid [cytosol] | several | - | WP_003442194.1 | -
Acetate reversible transport via proton symport (periplasm) | Acetate [periplasm] + H+ [periplasm] <=> Acetate [cytosol] + H+ [cytosol] | several | - | WP_003442194.1 | -
Na+/Acetate symport (periplasm) | Acetate [periplasm] + Sodium [periplasm] <=> Acetate [cytosol] + Sodium [cytosol] | several | - | WP_003442194.1 | -
D-alanyl-D-alanine (DalaDala) transport via ABC system (periplasm) | ATP [cytosol] + H2O [cytosol] + D-Alanyl-D-alanine [periplasm] => ADP [cytosol] + D-Alanyl-D-alanine [cytosol] + H+ [cytosol] + Phosphate [cytosol] | several | - | - | -
L-aspartate transport in via proton symport (periplasm) | L-Aspartate [periplasm] + H+ [periplasm] => L-Aspartate [cytosol] + H+ [cytosol] | several | - | WP_003438492.1 | -
Butyrate transport via proton symport, reversible (periplasm) | Butyrate (n-C4:0) [periplasm] + H+ [periplasm] <=> Butyrate (n-C4:0) [cytosol] + H+ [cytosol] | several | - | WP_003442194.1 | -
Butyrate transport via sodium symport (periplasm) | Butyrate (n-C4:0) [periplasm] + Sodium [periplasm] => Butyrate (n-C4:0) [cytosol] + Sodium [cytosol] | several | - | WP_003442194.1 | -
L-Cysteinylglycine (Cys-Gly) transport via ABC system (periplasm) | ATP [cytosol] + H2O [cytosol] + Cys-Gly [periplasm] => ADP [cytosol] + Cys-Gly [cytosol] + H+ [cytosol] + Phosphate [cytosol] | several | - | - | -
Choline transport via proton symport (periplasm) | Choline [periplasm] + H+ [periplasm] => Choline [cytosol] + H+ [cytosol] | several | - | WP_003438739.1 or WP_003442259.1 | -
CO2 transporter via diffusion (periplasm) | CO2 [periplasm] <=> CO2 [cytosol] | several | - | none (spontaneous) | -
Coprogen transport via ABC system (periplasm) | ATP [cytosol] + H2O [cytosol] + Coprogen [periplasm] => ADP [cytosol] + Coprogen [cytosol] + H+ [cytosol] + Phosphate [cytosol] | several | - | - | -
D-alanine transport in via proton symport (periplasm) | D-Alanine [periplasm] + H+ [periplasm] => D-Alanine [cytosol] + H+ [cytosol] | several | - | - | -
Ethanol reversible transport via diffusion (periplasm) | Ethanol [periplasm] <=> Ethanol [cytosol] | several | - | none (spontaneous) | -
Fatty-acid--CoA ligase (isobutanoate transport via vectoral Co-A coupling) | ATP [cytosol] + CoA [cytosol] + H+ [periplasm] + Isobutyrate [periplasm] => AMP [cytosol] + H+ [cytosol] + Diphosphate [cytosol] + Isobutyryl-CoA [cytosol] | several | - | - | -
Iron (II) transport via ABC system (GTP) (periplasm) | GTP [cytosol] + H2O [cytosol] + Fe2+ [periplasm] => Fe2+ [cytosol] + GDP [cytosol] + H+ [cytosol] + Phosphate [cytosol] | several | - | WP_051044073.1 | -
Iron (III) transport via ABC system (GTP) (periplasm) | GTP [cytosol] + H2O [cytosol] + Fe3+ [periplasm] => Fe3+ [cytosol] + GDP [cytosol] + H+ [cytosol] + Phosphate [cytosol] | several | - | WP_051044073.1 | -
Enterochelin transport2 via ABC system periplasm | ATP [cytosol] + Enterochelin [cytosol] + H2O [cytosol] => ADP [cytosol] + H+ [cytosol] + Phosphate [cytosol] + Enterochelin [periplasm] | several | - | WP_003439266.1 | -
Sn-glycerol-3-phosphoethanolamine transport via ABC system (periplasm) | ATP [cytosol] + H2O [cytosol] + Sn-Glycero-3-phosphoethanolamine [periplasm] => ADP [cytosol] + Sn-Glycero-3-phosphoethanolamine [cytosol] + H+ [cytosol] + Phosphate [cytosol] | several | - | - | -
Sn-glycerol-3-phosphoglycerol transport via ABC system (periplasm) | ATP [cytosol] + H2O [cytosol] + Glycerophosphoglycerol [periplasm] => ADP [cytosol] + Glycerophosphoglycerol [cytosol] + H+ [cytosol] + Phosphate [cytosol] | several | - | - | -
L-glutamate transport via proton symport, reversible (periplasm) | L-Glutamate [periplasm] + H+ [periplasm] <=> L-Glutamate [cytosol] + H+ [cytosol] | several | - | WP_003438492.1 | -
Glycerol-3-phosphate : phosphate antiporter (periplasm) | Phosphate [cytosol] + Glycerol 3-phosphate [periplasm] => Glycerol 3-phosphate [cytosol] + Phosphate [periplasm] | several | - | - | -
Glycerol transport via channel (periplasm) | Glycerol [cytosol] <=> Glycerol [periplasm] | several | - | none (spontaneous) | -
H2O transport via diffusion (periplasm) | H2O [periplasm] <=> H2O [cytosol] | several | - | none (spontaneous) | -
KDO(2)-lipid IV A transport via ABC system (periplasm) | ATP [cytosol] + H2O [cytosol] + KDO(2)-lipid IV(A) [cytosol] => ADP [cytosol] + H+ [cytosol] + Phosphate [cytosol] + KDO(2)-lipid IV(A) [periplasm] | several | - | WP_003436544.1 or WP_003436995.1 | -
L-alanyl-L-glutamate transport in via proton symport (periplasm) | L-alanine-L-glutamate [periplasm] + H+ [periplasm] => L-alanine-L-glutamate [cytosol] + H+ [cytosol] | several | - | WP_003443506.1 | -
Methanol reversible transport via diffusion (periplasm) | Methanol [periplasm] <=> Methanol [cytosol] | several | - | none (spontaneous) | -
Manganese (Mn+2) transport in via proton symport (periplasm) | H+ [periplasm] + Mn2+ [periplasm] => H+ [cytosol] + Mn2+ [cytosol] | several | - | WP_003435312.1 | -
Nitrate transport in via proton symport (periplasm) | H+ [periplasm] + Nitrate [periplasm] => H+ [cytosol] + Nitrate [cytosol] | several | - | - | -
Oxalate:Formate antiporter (periplasm) | Formate [cytosol] + Oxalate [periplasm] <=> Oxalate [cytosol] + Formate [periplasm] | several | - | - | -
Phosphatidate transport via ABC system (n-C12:0, periplasm) | ATP [cytosol] + H2O [cytosol] + 1,2-didodecanoyl-sn-glycerol 3-phosphate [cytosol] => ADP [cytosol] + H+ [cytosol] + Phosphate [cytosol] + 1,2-didodecanoyl-sn-glycerol 3-phosphate [periplasm] | several | - | WP_003434981.1 or WP_003436544.1 or WP_003436995.1 | -
Phosphatidate transport via ABC system (n-C14:0, periplasm) | ATP [cytosol] + H2O [cytosol] + 1,2-ditetradecanoyl-sn-glycerol 3-phosphate [cytosol] => ADP [cytosol] + H+ [cytosol] + Phosphate [cytosol] + 1,2-ditetradecanoyl-sn-glycerol 3-phosphate [periplasm] | several | - | WP_003434981.1 or WP_003436544.1 or WP_003436995.1 | -
Phosphatidate transport via ABC system (n-C14:1, periplasm) | ATP [cytosol] + H2O [cytosol] + 1,2-ditetradec-7-enoyl-sn-glycerol 3-phosphate [cytosol] => ADP [cytosol] + H+ [cytosol] + Phosphate [cytosol] + 1,2-ditetradec-7-enoyl-sn-glycerol 3-phosphate [periplasm] | several | - | WP_003434981.1 or WP_003436544.1 or WP_003436995.1 | -
Phosphatidate transport via ABC system (n-C16:0, periplasm) | ATP [cytosol] + H2O [cytosol] + 1,2-dihexadecanoyl-sn-glycerol 3-phosphate [cytosol] => ADP [cytosol] + H+ [cytosol] + Phosphate [cytosol] + 1,2-dihexadecanoyl-sn-glycerol 3-phosphate [periplasm] | several | - | WP_003434981.1 or WP_003436544.1 or WP_003436995.1 | -
Phosphatidate transport via ABC system (n-C16:1, periplasm) | ATP [cytosol] + H2O [cytosol] + 1,2-dihexadec-9-enoyl-sn-glycerol 3-phosphate [cytosol] => ADP [cytosol] + H+ [cytosol] + Phosphate [cytosol] + 1,2-dihexadec-9-enoyl-sn-glycerol 3-phosphate [periplasm] | several | - | WP_003434981.1 or WP_003436544.1 or WP_003436995.1 | -
Phosphatidate transport via ABC system (n-C18:0, periplasm) | ATP [cytosol] + H2O [cytosol] + 1,2-dioctadecanoyl-sn-glycerol 3-phosphate [cytosol] => ADP [cytosol] + H+ [cytosol] + Phosphate [cytosol] + 1,2-dioctadecanoyl-sn-glycerol 3-phosphate [periplasm] | several | - | WP_003434981.1 or WP_003436544.1 or WP_003436995.1 | -
Phosphatidate transport via ABC system (n-C18:1, periplasm) | ATP [cytosol] + H2O [cytosol] + 1,2-dioctadec-11-enoyl-sn-glycerol 3-phosphate [cytosol] => ADP [cytosol] + H+ [cytosol] + Phosphate [cytosol] + 1,2-dioctadec-11-enoyl-sn-glycerol 3-phosphate [periplasm] | several | - | WP_003434981.1 or WP_003436544.1 or WP_003436995.1 | -
Phosphatidylethanolamine transport via ABC system (n-C12:0, periplasm) | ATP [cytosol] + H2O [cytosol] + Phosphatidylethanolamine (didodecanoyl, n-C12:0) [cytosol] => ADP [cytosol] + H+ [cytosol] + Phosphate [cytosol] + Phosphatidylethanolamine (didodecanoyl, n-C12:0) [periplasm] | several | - | WP_003434981.1 or WP_003436544.1 or WP_003436995.1 | -
Phosphatidylethanolamine transport via ABC system (n-C14:0, periplasm) | ATP [cytosol] + H2O [cytosol] + Phosphatidylethanolamine (ditetradecanoyl, n-C14:0) [cytosol] => ADP [cytosol] + H+ [cytosol] + Phosphate [cytosol] + Phosphatidylethanolamine (ditetradecanoyl, n-C14:0) [periplasm] | several | - | WP_003434981.1 or WP_003436544.1 or WP_003436995.1 | -
Phosphatidylethanolamine transport via ABC system (n-C14:1, periplasm) | ATP [cytosol] + H2O [cytosol] + Phosphatidylethanolamine (ditetradec-7-enoyl, n-C14:1) [cytosol] => ADP [cytosol] + H+ [cytosol] + Phosphate [cytosol] + Phosphatidylethanolamine (ditetradec-7-enoyl, n-C14:1) [periplasm] | several | - | WP_003434981.1 or WP_003436544.1 or WP_003436995.1 | -
Phosphatidylethanolamine transport via ABC system (n-C16:0, periplasm) | ATP [cytosol] + H2O [cytosol] + Phosphatidylethanolamine (dihexadecanoyl, n-C16:0) [cytosol] => ADP [cytosol] + H+ [cytosol] + Phosphate [cytosol] + Phosphatidylethanolamine (dihexadecanoyl, n-C16:0) [periplasm] | several | - | WP_003434981.1 or WP_003436544.1 or WP_003436995.1 | -
Phosphatidylethanolamine transport via ABC system (n-C16:1, periplasm) | ATP [cytosol] + H2O [cytosol] + Phosphatidylethanolamine (dihexadec-9enoyl, n-C16:1) [cytosol] => ADP [cytosol] + H+ [cytosol] + Phosphate [cytosol] + Phosphatidylethanolamine (dihexadec-9enoyl, n-C16:1) [periplasm] | several | - | WP_003434981.1 or WP_003436544.1 or WP_003436995.1 | -
Phosphatidylethanolamine transport via ABC system (n-C18:0, periplasm) | ATP [cytosol] + H2O [cytosol] + Phosphatidylethanolamine (dioctadecanoyl, n-C18:0) [cytosol] => ADP [cytosol] + H+ [cytosol] + Phosphate [cytosol] + Phosphatidylethanolamine (dioctadecanoyl, n-C18:0) [periplasm] | several | - | WP_003434981.1 or WP_003436544.1 or WP_003436995.1 | -
Phosphatidylethanolamine transport via ABC system (n-C18:1, periplasm) | ATP [cytosol] + H2O [cytosol] + Phosphatidylethanolamine (dioctadec-11-enoyl, n-C18:1) [cytosol] => ADP [cytosol] + H+ [cytosol] + Phosphate [cytosol] + Phosphatidylethanolamine (dioctadec-11-enoyl, n-C18:1) [periplasm] | several | - | WP_003434981.1 or WP_003436544.1 or WP_003436995.1 | -
Phosphatidylglycerol transport via ABC system (n-C12:0, periplasm) | ATP [cytosol] + H2O [cytosol] + Phosphatidylglycerol (didodecanoyl, n-C12:0) [cytosol] => ADP [cytosol] + H+ [cytosol] + Phosphate [cytosol] + Phosphatidylglycerol (didodecanoyl, n-C12:0) [periplasm] | several | - | WP_003434981.1 or WP_003436544.1 or WP_003436995.1 | -
Phosphatidylglycerol transport via ABC system (n-C14:0, periplasm) | ATP [cytosol] + H2O [cytosol] + Phosphatidylglycerol (ditetradecanoyl, n-C14:0) [cytosol] => ADP [cytosol] + H+ [cytosol] + Phosphate [cytosol] + Phosphatidylglycerol (ditetradecanoyl, n-C14:0) [periplasm] | several | - | WP_003434981.1 or WP_003436544.1 or WP_003436995.1 | -
Phosphatidylglycerol transport via ABC system (n-C14:1, periplasm) | ATP [cytosol] + H2O [cytosol] + Phosphatidylglycerol (ditetradec-7-enoyl, n-C14:1) [cytosol] => ADP [cytosol] + H+ [cytosol] + Phosphate [cytosol] + Phosphatidylglycerol (ditetradec-7-enoyl, n-C14:1) [periplasm] | several | - | WP_003434981.1 or WP_003436544.1 or WP_003436995.1 | -
Phosphatidylglycerol transport via ABC system (n-C16:0, periplasm) | ATP [cytosol] + H2O [cytosol] + Phosphatidylglycerol (dihexadecanoyl, n-C16:0) [cytosol] => ADP [cytosol] + H+ [cytosol] + Phosphate [cytosol] + Phosphatidylglycerol (dihexadecanoyl, n-C16:0) [periplasm] | several | - | WP_003434981.1 or WP_003436544.1 or WP_003436995.1 | -
Phosphatidylglycerol transport via ABC system (n-C16:1, periplasm) | ATP [cytosol] + H2O [cytosol] + Phosphatidylglycerol (dihexadec-9-enoyl, n-C16:1) [cytosol] => ADP [cytosol] + H+ [cytosol] + Phosphate [cytosol] + Phosphatidylglycerol (dihexadec-9-enoyl, n-C16:1) [periplasm] | several | - | WP_003434981.1 or WP_003436544.1 or WP_003436995.1 | -
Phosphatidylglycerol transport via ABC system (n-C18:0, periplasm) | ATP [cytosol] + H2O [cytosol] + Phosphatidylglycerol (dioctadecanoyl, n-C18:0) [cytosol] => ADP [cytosol] + H+ [cytosol] + Phosphate [cytosol] + Phosphatidylglycerol (dioctadecanoyl, n-C18:0) [periplasm] | several | - | WP_003434981.1 or WP_003436544.1 or WP_003436995.1 | -
Phosphatidylglycerol transport via ABC system (n-C18:1, periplasm) | ATP [cytosol] + H2O [cytosol] + Phosphatidylglycerol (dioctadec-11-enoyl, n-C18:1) [cytosol] => ADP [cytosol] + H+ [cytosol] + Phosphate [cytosol] + Phosphatidylglycerol (dioctadec-11-enoyl, n-C18:1) [periplasm] | several | - | WP_003434981.1 or WP_003436544.1 or WP_003436995.1 | -
Phosphatidylglycerophosphate transport via ABC system (n-C12:0, periplasm) | ATP [cytosol] + H2O [cytosol] + Phosphatidylglycerophosphate (didodecanoyl, n-C12:0) [cytosol] => ADP [cytosol] + H+ [cytosol] + Phosphate [cytosol] + Phosphatidylglycerophosphate (didodecanoyl, n-C12:0) [periplasm] | several | - | WP_003434981.1 or WP_003436544.1 or WP_003436995.1 | -
Phosphatidylglycerophosphate transport via ABC system (n-C14:0, periplasm) | ATP [cytosol] + H2O [cytosol] + Phosphatidylglycerophosphate (ditetradecanoyl, n-C14:0) [cytosol] => ADP [cytosol] + H+ [cytosol] + Phosphate [cytosol] + Phosphatidylglycerophosphate (ditetradecanoyl, n-C14:0) [periplasm] | several | - | WP_003434981.1 or WP_003436544.1 or WP_003436995.1 | -
Phosphatidylglycerophosphate transport via ABC system (n-C14:1, periplasm) | ATP [cytosol] + H2O [cytosol] + Phosphatidylglycerophosphate (ditetradec-7-enoyl, n-C14:1) [cytosol] => ADP [cytosol] + H+ [cytosol] + Phosphate [cytosol] + Phosphatidylglycerophosphate (ditetradec-7-enoyl, n-C14:1) [periplasm] | several | - | WP_003434981.1 or WP_003436544.1 or WP_003436995.1 | -
Phosphatidylglycerophosphate transport via ABC system (n-C16:0, periplasm) | ATP [cytosol] + H2O [cytosol] + Phosphatidylglycerophosphate (dihexadecanoyl, n-C16:0) [cytosol] => ADP [cytosol] + H+ [cytosol] + Phosphate [cytosol] + Phosphatidylglycerophosphate (dihexadecanoyl, n-C16:0) [periplasm] | several | - | WP_003434981.1 or WP_003436544.1 or WP_003436995.1 | -
Phosphatidylglycerophosphate transport via ABC system (n-C16:1, periplasm) | ATP [cytosol] + H2O [cytosol] + Phosphatidylglycerophosphate (dihexadec-9-enoyl, n-C16:1) [cytosol] => ADP [cytosol] + H+ [cytosol] + Phosphate [cytosol] + Phosphatidylglycerophosphate (dihexadec-9-enoyl, n-C16:1) [periplasm] | several | - | WP_003434981.1 or WP_003436544.1 or WP_003436995.1 | -
Phosphatidylglycerophosphate transport via ABC system (n-C18:0, periplasm) | ATP [cytosol] + H2O [cytosol] + Phosphatidylglycerophosphate (dioctadecanoyl, n-C18:0) [cytosol] => ADP [cytosol] + H+ [cytosol] + Phosphate [cytosol] + Phosphatidylglycerophosphate (dioctadecanoyl, n-C18:0) [periplasm] | several | - | WP_003434981.1 or WP_003436544.1 or WP_003436995.1 | -
Phosphatidylglycerophosphate transport via ABC system (n-C18:1, periplasm) | ATP [cytosol] + H2O [cytosol] + Phosphatidylglycerophosphate (dioctadec-11-enoyl, n-C18:1) [cytosol] => ADP [cytosol] + H+ [cytosol] + Phosphate [cytosol] + Phosphatidylglycerophosphate (dioctadec-11-enoyl, n-C18:1) [periplasm] | several | - | WP_003434981.1 or WP_003436544.1 or WP_003436995.1 | -
H+/Propionate symporter (periplasm) | H+ [periplasm] + Propionate (n-C3:0) [periplasm] => H+ [cytosol] + Propionate (n-C3:0) [cytosol] | several | - | WP_003442194.1 | -
Na+/Propionate symporter (periplasm) | Sodium [periplasm] + Propionate (n-C3:0) [periplasm] => Sodium [cytosol] + Propionate (n-C3:0) [cytosol] | several | - | WP_003442194.1 | -
L-Prolinylglycine (Pro-Gly) transport via ABC system (periplasm) | ATP [cytosol] + H2O [cytosol] + L-Prolinylglycine [periplasm] => ADP [cytosol] + H+ [cytosol] + Phosphate [cytosol] + L-Prolinylglycine [cytosol] | several | - | - | -
L-proline reversible transport via proton symport (periplasm) | H+ [periplasm] + L-Proline [periplasm] <=> H+ [cytosol] + L-Proline [cytosol] | several | - | - | -
Na+/Proline-L symporter (periplasm) | Sodium [periplasm] + L-Proline [periplasm] => Sodium [cytosol] + L-Proline [cytosol] | several | - | WP_003441762.1 | -
Pyruvate reversible transport via proton symport (periplasm) | H+ [periplasm] + Pyruvate [periplasm] <=> H+ [cytosol] + Pyruvate [cytosol] | several | - | WP_003442194.1 | -
Pyruvate transport via sodium symport | Sodium [periplasm] + Pyruvate [periplasm] => Sodium [cytosol] + Pyruvate [cytosol] | several | - | WP_003442194.1 | -
Salmochelin S4 transport via ABC system periplasm | ATP [cytosol] + H2O [cytosol] + Salmochelin-S4 [cytosol] => ADP [cytosol] + H+ [cytosol] + Phosphate [cytosol] + Salmochelin-S4 [periplasm] | several | - | WP_003439266.1 | -
Taurine transport via ABC system (periplasm) | ATP [cytosol] + H2O [cytosol] + Taurine [periplasm] => ADP [cytosol] + H+ [cytosol] + Phosphate [cytosol] + Taurine [cytosol] | several | 3.6.3.36 | - | -
D-xylose transport in via proton symport (periplasm) | H+ [periplasm] + D-Xylose [periplasm] => H+ [cytosol] + D-Xylose [cytosol] | several | - | WP_003441545.1 | -
L-cysteine uptake via ABC system (periplasm) | ATP [cytosol] + H2O [cytosol] + L-Cysteine [periplasm] => ADP [cytosol] + L-Cysteine [cytosol] + H+ [cytosol] + Phosphate [cytosol] | several | 3.6.3.21 | - | -
L-cysteine export via facilitated transport | L-Cysteine [cytosol] => L-Cysteine [periplasm] | several | - | WP_003434946.1 | -
D-arabinose transport via proton symport (periplasm) | H+ [periplasm] + D Arabinose [periplasm] => H+ [cytosol] + D Arabinose [cytosol] | several | - | - | -
D-arabinose transport via proton antiport (periplasm) | H+ [periplasm] + D Arabinose [cytosol] => H+ [cytosol] + D Arabinose [periplasm] | several | - | WP_003435645.1 | -
Melibiose transport in via symport (periplasm) | H+ [periplasm] + Melibiose [periplasm] => H+ [cytosol] + Melibiose [cytosol] | several | - | WP_003437563.1 | -
Melibiose transport in via antiport (periplasm) | Melibiose [cytosol] + H+ [periplasm] => H+ [cytosol] + Melibiose [periplasm] | several | - | - | -

Subsystem: Transport, Inner Membrane